Organism: Oceanobacillus limi. Proteins placed by automatic annotation (unreviewed entries).

Member: glucose-6-phosphate isomerase (EC 5.3.1.9). Genes: pgi (SAMN05216389_10943, A0A1I0DMG8)
  alpha-D-glucose 6-phosphate = beta-D-fructose 6-phosphate [RHEA:11816]
Member: triose-phosphate isomerase (EC 5.3.1.1). Genes: tpiA (SAMN05216389_105194, A0A1I0BUU3)
  D-glyceraldehyde 3-phosphate = dihydroxyacetone phosphate [RHEA:18585]
Member: phosphoenolpyruvate carboxykinase (ATP) (EC 4.1.1.49). Genes: pckA (SAMN05216389_10913, A0A1I0DKK3)
  oxaloacetate + ATP = phosphoenolpyruvate + ADP + CO2 [RHEA:18617]
Member: L-serine ammonia-lyase (EC 4.3.1.17). Genes: SAMN05216389_1023 (A0A1H9YZQ3)
  L-serine = pyruvate + NH4(+) [RHEA:19169]

Pathway: gluconeogenesis (carbohydrate biosynthesis) in Oceanobacillus limi.
